Organism: Bremerella cremea. Proteins placed by automatic annotation (unreviewed entries).

Sub-pathway: 2-hydroxy-3-oxobutyl phosphate from D-ribulose 5-phosphate
Step 1 of 1: 3,4-dihydroxy-2-butanone-4-phosphate synthase (EC 4.1.99.12); GTP cyclohydrolase II (EC 3.5.4.25). Genes: ribA (DTL42_06410, A0A368KYN3)
  D-ribulose 5-phosphate = (2S)-2-hydroxy-3-oxobutyl phosphate + formate + H(+) [RHEA:18457]
  GTP + 4 H2O = 2,5-diamino-6-hydroxy-4-(5-phosphoribosylamino)-pyrimidine + formate + 2 phosphate + 3 H(+) [RHEA:23704]

Sub-pathway: 5-amino-6-(D-ribitylamino)uracil from GTP
Step 2 of 4: diaminohydroxyphosphoribosylaminopyrimidine deaminase (EC 3.5.4.26); 5-amino-6-(5-phosphoribosylamino)uracil reductase (EC 1.1.1.193). Genes: ribD (DTL42_24455, A0A368KJ48)
  2,5-diamino-6-hydroxy-4-(5-phosphoribosylamino)-pyrimidine + H2O + H(+) = 5-amino-6-(5-phospho-D-ribosylamino)uracil + NH4(+) [RHEA:21868]
  5-amino-6-(5-phospho-D-ribitylamino)uracil + NADP(+) = 5-amino-6-(5-phospho-D-ribosylamino)uracil + NADPH + H(+) [RHEA:17845]

Sub-pathway: riboflavin from 2-hydroxy-3-oxobutyl phosphate and 5-amino-6-(D-ribitylamino)uracil
Step 1 of 2: 6,7-dimethyl-8-ribityllumazine synthase (EC 2.5.1.78). Genes: ribH (DTL42_23105, A0A368KL01)
  (2S)-2-hydroxy-3-oxobutyl phosphate + 5-amino-6-(D-ribitylamino)uracil = 6,7-dimethyl-8-(1-D-ribityl)lumazine + phosphate + 2 H2O + H(+) [RHEA:26152]

Pathway: riboflavin biosynthesis (cofactor biosynthesis) in Bremerella cremea.
